Organism: Ceraceosorus bombacis. Proteins placed by automatic annotation (unreviewed entries).

Other members. Genes: A0A0P1BED6

Pathway: protoheme biosynthesis (porphyrin-containing compound metabolism) in Ceraceosorus bombacis.
